Protein ubiquitination in Aspergillus cristatus

Class: Protein modification. Proteins placed by automatic annotation (unreviewed entries).

Other members. Genes: SI65_09466 (A0A1E3B2R4), SI65_08916 (A0A1E3B403), SI65_07804 (A0A1E3B7D4), SI65_07083 (A0A1E3B950), SI65_06280 (A0A1E3BBU9), SI65_05272 (A0A1E3BCF6), SI65_04474 (A0A1E3BEU2), SI65_04590 (A0A1E3BF51), SI65_04774 (A0A1E3BFX5), SI65_03440 (A0A1E3BHJ2), SI65_02606 (A0A1E3BLB3), SI65_03104 (A0A1E3BMX8), SI65_00780 (A0A1E3BQY3), SI65_01148 (A0A1E3BRI9), SI65_00825 (A0A1E3BS89), SI65_01315 (A0A1E3BTN5)
